Glycine biosynthesis in Natronomonas salsuginis

Class: Amino-acid biosynthesis. Proteins placed by automatic annotation (unreviewed entries).

Sub-pathway: glycine from L-serine
Step 1 of 1: glycine hydroxymethyltransferase (EC 2.1.2.1). Genes: glyA (DM868_13795, A0A4U5J6M2)
  (6R)-5,10-methylene-5,6,7,8-tetrahydrofolate + glycine + H2O = (6S)-5,6,7,8-tetrahydrofolate + L-serine [RHEA:15481]
